RNA processing > organelle machinery > pre-mRNA splicing > plastidial RNA splicing > splicing factor (OTP51)
Capsicum annuum, MapMan bin assignment (PLAZA 5.0)

Identifier: 16.11.4.1.4
Parent bin: RNA processing > organelle machinery > pre-mRNA splicing > plastidial RNA splicing

Genes assigned to this bin (1):
- CAN.G644.34
